Molybdopterin biosynthesis in Corynebacterium falsenii

Class: Cofactor biosynthesis. Proteins placed by automatic annotation (unreviewed entries).

Member: molybdopterin molybdotransferase (EC 2.10.1.1). Genes: D3M95_00260 (A0A418QA25), D3M95_01405 (A0A418QA43), D3M95_01385 (A0A418QAE7)
  adenylyl-molybdopterin + molybdate = Mo-molybdopterin + AMP + H(+) [RHEA:35047]
Member: GTP 3',8-cyclase (EC 4.1.99.22). Genes: moaA (D3M95_01420, A0A418QA94)
  GTP + AH2 + S-adenosyl-L-methionine = (8S)-3',8-cyclo-7,8-dihydroguanosine 5'-triphosphate + 5'-deoxyadenosine + L-methionine + A + H(+) [RHEA:49576]
Member: cyclic pyranopterin monophosphate synthase (EC 4.6.1.17). Genes: moaC (D3M95_01380, A0A418QAA7)
  (8S)-3',8-cyclo-7,8-dihydroguanosine 5'-triphosphate = cyclic pyranopterin phosphate + diphosphate [RHEA:49580]
Other members. Genes: D3M95_01375 (A0A418QA39), D3M95_00280 (A0A418QAU4)
